Organism: Natrinema zhouii. Proteins placed by automatic annotation (unreviewed entries).

Sub-pathway: L-homoserine from L-aspartate
Step 1 of 3: aspartate kinase (EC 2.7.2.4). Genes: HYG81_10545 (A0A7D6GSW4)
  L-aspartate + ATP = 4-phospho-L-aspartate + ADP [RHEA:23776]

Sub-pathway: O-acetyl-L-homoserine from L-homoserine
Step 1 of 1: homoserine O-acetyltransferase (EC 2.3.1.31). Genes: metX (HYG81_10160, A0A7D6H3E8)
  L-homoserine + acetyl-CoA = O-acetyl-L-homoserine + CoA [RHEA:13701]

Not placed at a step:
Other members. Genes: metE (HYG81_03085, A0A7D6CPM9), HYG81_07380 (A0A7D6CTF9)

Pathway: L-methionine biosynthesis via de novo pathway (amino-acid biosynthesis) in Natrinema zhouii.
